Organism: Sequoiadendron giganteum
Source: MapMan bin assignment (PLAZA 5.0)

Genes assigned to this bin (3):
- SEGI_11526
- SEGI_20476
- SEGI_07086

MapMan bin: Photosynthesis > photophosphorylation > cytochrome b6/f complex > apocytochrome b component PetB
Identifier: 1.1.2.2
Parent bin: Photosynthesis > photophosphorylation > cytochrome b6/f complex
